Organism: Ostreococcus lucimarinus
Source: MapMan bin assignment (Mercator4 X4, Ensembl Plants 39)

Genes assigned to this bin (1):
- OSTLU_32576 (hypothetical protein)

MapMan bin: Cell cycle > organelle machineries > organelle fission > mitochondrion and peroxisome division > FIS1 DRP3-recruiting factor
Identifier: 13.5.2.1.2
Parent bin: Cell cycle > organelle machineries > organelle fission > mitochondrion and peroxisome division
